Organism: Niabella drilacis. Proteins placed by automatic annotation (unreviewed entries).

Sub-pathway: 5,6,7,8-tetrahydrofolate from 7,8-dihydrofolate
Step 1 of 1: dihydrofolate reductase (EC 1.5.1.3). Genes: SAMN04487894_10895 (A0A1G6TZT8)
  (6S)-5,6,7,8-tetrahydrofolate + NADP(+) = 7,8-dihydrofolate + NADPH + H(+) [RHEA:15009]

Not placed at a step:
Other members. Genes: SAMN04487894_102173 (A0A1G6L081)

Pathway: tetrahydrofolate biosynthesis (cofactor biosynthesis) in Niabella drilacis.
